Transport, Inner Membrane in Halomonas shengliensis CGMCC 1 6444
Subsystem of EMBL GEMs Halomonas shengliensis CGMCC 1 6444, a genome-scale metabolic model of Halomonas shengliensis CGMCC 1 6444. It holds 156 reactions and 81 genes.
The model file names no subsystems; reactions are grouped by the subsystem or pathway that their identifiers have in BiGG, VMH, KEGG or MetaCyc, so a group may be only a fragment of its pathway.

1. 1,2 diacylglycerol transport via flipping (periplasm to cytoplasm, n-C12:0)
   1,2-Diacyl-sn-glycerol (didodecanoyl, n-C12:0) [periplasm] → 1,2-Diacyl-sn-glycerol (didodecanoyl, n-C12:0) [cytosol]

2. 1,2 diacylglycerol transport via flipping (periplasm to cytoplasm, n-C16:1)
   1,2-Diacyl-sn-glycerol (dihexadec-9-enoyl, n-C16:1) [periplasm] → 1,2-Diacyl-sn-glycerol (dihexadec-9-enoyl, n-C16:1) [cytosol]

3. 1,2 diacylglycerol transport via flipping (periplasm to cytoplasm, n-C18:0)
   1,2-Diacyl-sn-glycerol (dioctadecanoyl, n-C18:0) [periplasm] → 1,2-Diacyl-sn-glycerol (dioctadecanoyl, n-C18:0) [cytosol]

4. 1,2 diacylglycerol transport via flipping (periplasm to cytoplasm, n-C18:1)
   1,2-Diacyl-sn-glycerol (dioctadec-11-enoyl, n-C18:1) [periplasm] → 1,2-Diacyl-sn-glycerol (dioctadec-11-enoyl, n-C18:1) [cytosol]

5. 2-Acyl-sn-glycero-3-phosphoethanolamine (n-C12:0) transporter via facilitated diffusion (periplasm)
   2-Acyl-sn-glycero-3-phosphoethanolamine (n-C12:0) [periplasm] → 2-Acyl-sn-glycero-3-phosphoethanolamine (n-C12:0) [cytosol]

6. 2-Acyl-sn-glycero-3-phosphoethanolamine (n-C14:0) transporter via facilitated diffusion (periplasm)
   2-Acyl-sn-glycero-3-phosphoethanolamine (n-C14:0) [periplasm] → 2-Acyl-sn-glycero-3-phosphoethanolamine (n-C14:0) [cytosol]

7. 2-Acyl-sn-glycero-3-phosphoethanolamine (n-C14:1) transporter via facilitated diffusion (periplasm)
   2-Acyl-sn-glycero-3-phosphoethanolamine (n-C14:1) [periplasm] → 2-Acyl-sn-glycero-3-phosphoethanolamine (n-C14:1) [cytosol]

8. 2-Acyl-sn-glycero-3-phosphoethanolamine (n-C16:0) transporter via facilitated diffusion (periplasm)
   2-Acyl-sn-glycero-3-phosphoethanolamine (n-C16:0) [periplasm] → 2-Acyl-sn-glycero-3-phosphoethanolamine (n-C16:0) [cytosol]

9. 2-Acyl-sn-glycero-3-phosphoethanolamine (n-C16:1) transporter via facilitated diffusion (periplasm)
   2-Acyl-sn-glycero-3-phosphoethanolamine (n-C16:1) [periplasm] → 2-Acyl-sn-glycero-3-phosphoethanolamine (n-C16:1) [cytosol]

10. 2-Acyl-sn-glycero-3-phosphoethanolamine (n-C18:0) transporter via facilitated diffusion (periplasm)
   2-Acyl-sn-glycero-3-phosphoethanolamine (n-C18:0) [periplasm] → 2-Acyl-sn-glycero-3-phosphoethanolamine (n-C18:0) [cytosol]

11. 2-Acyl-sn-glycero-3-phosphoethanolamine (n-C18:1) transporter via facilitated diffusion (periplasm)
   2-Acyl-sn-glycero-3-phosphoethanolamine (n-C18:1) [periplasm] → 2-Acyl-sn-glycero-3-phosphoethanolamine (n-C18:1) [cytosol]

12. 2-Acyl-sn-glycero-3-phosphoglycerol (n-C12:0) transporter via facilitated diffusion (periplasm)
   2-Acyl-sn-glycero-3-phosphoglycerol (n-C12:0) [periplasm] → 2-Acyl-sn-glycero-3-phosphoglycerol (n-C12:0) [cytosol]

13. 2-Acyl-sn-glycero-3-phosphoglycerol (n-C14:0) transporter via facilitated diffusion (periplasm)
   2-Acyl-sn-glycero-3-phosphoglycerol (n-C14:0) [periplasm] → 2-Acyl-sn-glycero-3-phosphoglycerol (n-C14:0) [cytosol]

14. 2-Acyl-sn-glycero-3-phosphoglycerol (n-C14:1) transporter via facilitated diffusion (periplasm)
   2-Acyl-sn-glycero-3-phosphoglycerol (n-C14:1) [periplasm] → 2-Acyl-sn-glycero-3-phosphoglycerol (n-C14:1) [cytosol]

15. 2-Acyl-sn-glycero-3-phosphoglycerol (n-C16:0) transporter via facilitated diffusion (periplasm)
   2-Acyl-sn-glycero-3-phosphoglycerol (n-C16:0) [periplasm] → 2-Acyl-sn-glycero-3-phosphoglycerol (n-C16:0) [cytosol]

16. 2-Acyl-sn-glycero-3-phosphoglycerol (n-C16:1) transporter via facilitated diffusion (periplasm)
   2-Acyl-sn-glycero-3-phosphoglycerol (n-C16:1) [periplasm] → 2-Acyl-sn-glycero-3-phosphoglycerol (n-C16:1) [cytosol]

17. 2-Acyl-sn-glycero-3-phosphoglycerol (n-C18:0) transporter via facilitated diffusion (periplasm)
   2-Acyl-sn-glycero-3-phosphoglycerol (n-C18:0) [periplasm] → 2-Acyl-sn-glycero-3-phosphoglycerol (n-C18:0) [cytosol]

18. 2-Acyl-sn-glycero-3-phosphoglycerol (n-C18:1) transporter via facilitated diffusion (periplasm)
   2-Acyl-sn-glycero-3-phosphoglycerol (n-C18:1) [periplasm] → 2-Acyl-sn-glycero-3-phosphoglycerol (n-C18:1) [cytosol]

19. 3,4DHBZ1t LPAREN pp RPAREN
   H+ [periplasm] + 3,4-Dihydroxybenzoate [periplasm] ⇌ H+ [cytosol] + 3,4-Dihydroxybenzoate [cytosol]
   Genes: WP_089679908.1

20. H+/Isovalerate symport (periplasm)
   H+ [periplasm] + 3-Methylbutanoic acid [periplasm] → H+ [cytosol] + 3-Methylbutanoic acid [cytosol]
   Genes: WP_089677670.1

21. Na+/Isovalerate symport (periplasm)
   Sodium [periplasm] + 3-Methylbutanoic acid [periplasm] → Sodium [cytosol] + 3-Methylbutanoic acid [cytosol]
   Genes: WP_089677670.1

22. 4-hydroxybenzoaldehyde transport in via proton symport  (periplasm)
   H+ [periplasm] + 4-Hydroxybenzaldehyde [periplasm] → H+ [cytosol] + 4-Hydroxybenzaldehyde [cytosol]

23. 4 hydroxyphenylacetate transport in via proton symport periplasm
   H+ [periplasm] + 4-Hydroxyphenylacetate [periplasm] → H+ [cytosol] + 4-Hydroxyphenylacetate [cytosol]
   Genes: WP_089676517.1

24. 4-hydroxy-L-threonine transport
   H+ [periplasm] + 4-Hydroxy-L-threonine [periplasm] ⇌ 4-Hydroxy-L-threonine [cytosol] + H+ [cytosol]

25. 5-Dehydro-D-gluconate transport via proton symport, reversible (periplasm)
   5-Dehydro-D-gluconate [periplasm] + H+ [periplasm] ⇌ 5-Dehydro-D-gluconate [cytosol] + H+ [cytosol]

26. Acetoacetate transport via proton symport  (periplasm)
   Acetoacetate [periplasm] + H+ [periplasm] ⇌ Acetoacetate [cytosol] + H+ [cytosol]
   Genes: WP_089679542.1

27. Acetaldehyde reversible transport (periplasm)
   Acetaldehyde [periplasm] ⇌ Acetaldehyde [cytosol]
   Genes: none (spontaneous)

28. O-Acetyl-L-serine export via facilitated transport
   O-Acetyl-L-serine [cytosol] → O-Acetyl-L-serine [periplasm]
   Genes: WP_089677810.1 or WP_089680205.1

29. Acetate reversible transport via proton symport (periplasm)
   Acetate [periplasm] + H+ [periplasm] ⇌ Acetate [cytosol] + H+ [cytosol]
   Genes: WP_089677670.1

30. Na+/Acetate symport (periplasm)
   Acetate [periplasm] + Sodium [periplasm] ⇌ Acetate [cytosol] + Sodium [cytosol]
   Genes: WP_089677670.1

31. Adenine transport via proton symport (reversible) (periplasm)
   Adenine [periplasm] + H+ [periplasm] ⇌ Adenine [cytosol] + H+ [cytosol]
   Genes: WP_089680500.1

32. D-alanyl-D-alanine (DalaDala) transport via ABC system (periplasm)
   ATP [cytosol] + H2O [cytosol] + D-Alanyl-D-alanine [periplasm] → ADP [cytosol] + D-Alanyl-D-alanine [cytosol] + H+ [cytosol] + Phosphate [cytosol]
   Genes: WP_089677509.1 and WP_089677510.1 and WP_089677511.1 and WP_089680211.1 and WP_089680213.1

33. L-alanine transport in via proton symport (periplasm)
   L-Alanine [periplasm] + H+ [periplasm] → L-Alanine [cytosol] + H+ [cytosol]

34. L-arabinose transport via proton antiport (periplasm)
   L-Arabinose [cytosol] + H+ [periplasm] → H+ [cytosol] + L-Arabinose [periplasm]
   Genes: WP_089678974.1

35. L-asparagine reversible transport via proton symport (periplasm)
   L-Asparagine [periplasm] + H+ [periplasm] ⇌ L-Asparagine [cytosol] + H+ [cytosol]

36. Arsenite transporter via sodium antiport (periplasm)
   Arsenite [cytosol] + Sodium [periplasm] → Sodium [cytosol] + Arsenite [periplasm]
   Genes: WP_089678458.1

37. L-aspartate transport via ABC system (periplasm), EC 3.6.3.21
   ATP [cytosol] + H2O [cytosol] + L-Aspartate [periplasm] → ADP [cytosol] + L-Aspartate [cytosol] + H+ [cytosol] + Phosphate [cytosol]
   Genes: WP_089677235.1 and WP_089677236.1 and WP_089677237.1 and WP_089677338.1

38. L-aspartate transport in via proton symport (periplasm)
   L-Aspartate [periplasm] + H+ [periplasm] → L-Aspartate [cytosol] + H+ [cytosol]
   Genes: WP_089679473.1

39. Butanol transport via proton symport (periplasm)
   H+ [periplasm] + Butanol [periplasm] ⇌ H+ [cytosol] + Butanol [cytosol]

40. Butyrate transport via proton symport, reversible (periplasm)
   Butyrate (n-C4:0) [periplasm] + H+ [periplasm] ⇌ Butyrate (n-C4:0) [cytosol] + H+ [cytosol]
   Genes: WP_089677670.1 or WP_089679542.1

41. Butyrate transport via sodium symport (periplasm)
   Butyrate (n-C4:0) [periplasm] + Sodium [periplasm] → Butyrate (n-C4:0) [cytosol] + Sodium [cytosol]
   Genes: WP_089677670.1

42. Benzyl alcohol transport in via proton symport (periplasm)
   H+ [periplasm] + Benzyl alcohol [periplasm] → H+ [cytosol] + Benzyl alcohol [cytosol]

43. Calcium transport via ABC system (periplasm), EC 3.6.3.8
   ATP [cytosol] + H2O [cytosol] + Calcium [periplasm] → ADP [cytosol] + Calcium [cytosol] + H+ [cytosol] + Phosphate [cytosol]
   Genes: WP_089677417.1

44. L-Cysteinylglycine (Cys-Gly) transport via ABC system (periplasm)
   ATP [cytosol] + H2O [cytosol] + Cys-Gly [periplasm] → ADP [cytosol] + Cys-Gly [cytosol] + H+ [cytosol] + Phosphate [cytosol]
   Genes: WP_089677509.1 and WP_089677510.1 and WP_089677511.1 and WP_089680211.1 and WP_089680213.1

45. Choline transport via ABC system (periplasm)
   ATP [cytosol] + H2O [cytosol] + Choline [periplasm] → ADP [cytosol] + Choline [cytosol] + H+ [cytosol] + Phosphate [cytosol]
   Genes: (WP_089681055.1 and WP_089681056.1 and WP_089681059.1) or (WP_089681055.1 and WP_089681059.1 and WP_089681061.1) or (WP_089677602.1 and WP_089677603.1 and WP_089677604.1 and WP_089677664.1)

46. Choline transport via proton symport (periplasm)
   Choline [periplasm] + H+ [periplasm] → Choline [cytosol] + H+ [cytosol]
   Genes: WP_089680404.1

47. Chitobiose transport via PEP:Pyr PTS (periplasm)
   Phosphoenolpyruvate [cytosol] + N,N'-diacetylchitobiose [periplasm] → Diacetylchitobiose-6-phosphate [cytosol] + Pyruvate [cytosol]
   Genes: WP_089678000.1

48. Pyruvate reversible transport via proton symport (periplasm)
   H+ [periplasm] + Pyruvate [periplasm] ⇌ H+ [cytosol] + Pyruvate [cytosol]
   Genes: WP_089677670.1

49. CO2 transporter via diffusion (periplasm)
   CO2 [periplasm] ⇌ CO2 [cytosol]
   Genes: none (spontaneous)

50. L-carnitine transport via ABC system (periplasm)
   ATP [cytosol] + H2O [cytosol] + L-Carnitine [periplasm] → ADP [cytosol] + L-Carnitine [cytosol] + H+ [cytosol] + Phosphate [cytosol]
   Genes: (WP_089681055.1 and WP_089681056.1 and WP_089681059.1) or (WP_089681055.1 and WP_089681059.1 and WP_089681061.1)

51. L-carnitine outward transport (H+ antiport)
   L-Carnitine [periplasm] + H+ [periplasm] ⇌ L-Carnitine [cytosol] + H+ [cytosol]

52. Cyanate transport via proton symport (periplasm)
   Cyanate [periplasm] + H+ [periplasm] → Cyanate [cytosol] + H+ [cytosol]
   Genes: WP_089677650.1

53. D-arabinose transport via proton antiport (periplasm)
   H+ [periplasm] + D Arabinose [cytosol] → H+ [cytosol] + D Arabinose [periplasm]
   Genes: WP_089676425.1 or WP_089678974.1

54. Ethanol reversible transport via diffusion (periplasm)
   Ethanol [periplasm] ⇌ Ethanol [cytosol]
   Genes: none (spontaneous)

55. Fatty-acid--CoA ligase (isobutanoate transport via vectoral Co-A coupling)
   ATP [cytosol] + CoA [cytosol] + H+ [periplasm] + Isobutyrate [periplasm] → AMP [cytosol] + H+ [cytosol] + Diphosphate [cytosol] + Isobutyryl-CoA [cytosol]

56. Formaldehyde transport via diffusion (periplasm)
   Formaldehyde [periplasm] ⇌ Formaldehyde [cytosol]
   Genes: none (spontaneous)

57. Enterochelin transport2 via ABC system periplasm
   ATP [cytosol] + Enterochelin [cytosol] + H2O [cytosol] → ADP [cytosol] + H+ [cytosol] + Phosphate [cytosol] + Enterochelin [periplasm]
   Genes: WP_089677832.1

58. Sn-glycerol-3-phosphocholine transport via ABC system (periplasm)
   ATP [cytosol] + H2O [cytosol] + Sn-Glycero-3-phosphocholine [periplasm] → ADP [cytosol] + Sn-Glycero-3-phosphocholine [cytosol] + H+ [cytosol] + Phosphate [cytosol]

59. Sn-glycerol-3-phosphoglycerol transport via ABC system (periplasm)
   ATP [cytosol] + H2O [cytosol] + Glycerophosphoglycerol [periplasm] → ADP [cytosol] + Glycerophosphoglycerol [cytosol] + H+ [cytosol] + Phosphate [cytosol]

60. Sn-glycerol-3-phosphoethanolamine transport via ABC system (periplasm)
   ATP [cytosol] + H2O [cytosol] + Sn-Glycero-3-phospho-1-inositol [periplasm] → ADP [cytosol] + Sn-Glycero-3-phospho-1-inositol [cytosol] + H+ [cytosol] + Phosphate [cytosol]

61. Sn-glycerol-3-phosphoserine transport via ABC system (periplasm)
   ATP [cytosol] + H2O [cytosol] + Glycerophosphoserine [periplasm] → ADP [cytosol] + Glycerophosphoserine [cytosol] + H+ [cytosol] + Phosphate [cytosol]

62. D-galactonate transport via proton symport (periplasm)
   D-Galactonate [periplasm] + H+ [periplasm] → D-Galactonate [cytosol] + H+ [cytosol]

63. L-glutamine transport via ABC system (periplasm), EC 3.6.3.21
   ATP [cytosol] + H2O [cytosol] + L-Glutamine [periplasm] → ADP [cytosol] + L-Glutamine [cytosol] + H+ [cytosol] + Phosphate [cytosol]
   Genes: (WP_023006022.1 and WP_089678298.1) or (WP_023006394.1 and WP_089678298.1 and WP_089678886.1) or (WP_023006394.1 and WP_089678886.1 and WP_089678889.1)

64. L-glutamate transport via ABC system (periplasm), EC 3.6.3.21
   ATP [cytosol] + H2O [cytosol] + L-Glutamate [periplasm] → ADP [cytosol] + L-Glutamate [cytosol] + H+ [cytosol] + Phosphate [cytosol]
   Genes: WP_089677235.1 and WP_089677236.1 and WP_089677237.1 and WP_089677338.1

65. L-glutamate transport via proton symport, reversible (periplasm)
   L-Glutamate [periplasm] + H+ [periplasm] ⇌ L-Glutamate [cytosol] + H+ [cytosol]
   Genes: WP_089679473.1

66. Glycine betaine transport via ABC system (periplasm)
   ATP [cytosol] + H2O [cytosol] + Glycine betaine [periplasm] → ADP [cytosol] + Glycine betaine [cytosol] + H+ [cytosol] + Phosphate [cytosol]
   Genes: (WP_089677602.1 and WP_089677664.1) or (WP_089681055.1 and WP_089681056.1 and WP_089681059.1) or (WP_089681055.1 and WP_089681059.1 and WP_089681061.1) or (WP_089677602.1 and WP_089677603.1 and WP_089677604.1 and WP_089677664.1)

67. Sn-Glycerol 2-phosphate transport via ABC system (periplasm)
   ATP [cytosol] + H2O [cytosol] + Glycerol 2-phosphate [periplasm] → ADP [cytosol] + Glycerol 2-phosphate [cytosol] + H+ [cytosol] + Phosphate [cytosol]

68. Glycerol-3-phosphate : phosphate antiporter (periplasm)
   Phosphate [cytosol] + Glycerol 3-phosphate [periplasm] → Glycerol 3-phosphate [cytosol] + Phosphate [periplasm]

69. Glycerol transport via channel (periplasm)
   Glycerol [cytosol] ⇌ Glycerol [periplasm]
   Genes: none (spontaneous)

70. Glutathione export via ABC system (cytoplasm to periplasm)
   ATP [cytosol] + Reduced glutathione [cytosol] + H2O [cytosol] → ADP [cytosol] + H+ [cytosol] + Phosphate [cytosol] + Reduced glutathione [periplasm]
   Genes: (WP_089677374.1 and WP_089677375.1) or (WP_089677374.1 and WP_089681130.1)

71. Guanine transport in via proton symport (periplasm)
   Guanine [periplasm] + H+ [periplasm] → Guanine [cytosol] + H+ [cytosol]
   Genes: WP_089677378.1

72. H2O transport via diffusion (periplasm)
   H2O [periplasm] ⇌ H2O [cytosol]
   Genes: none (spontaneous)

73. H2s transport (periplasm)
   Hydrogen sulfide [cytosol] → Hydrogen sulfide [periplasm]
   Genes: none (spontaneous)

74. Hexanoate transport via proton symport, reversible (periplasm)
   H+ [periplasm] + Hexanoate (n-C6:0) [periplasm] ⇌ H+ [cytosol] + Hexanoate (n-C6:0) [cytosol]
   Genes: WP_089679542.1

75. L-histidine transport via ABC system (periplasm), EC 3.6.3.21
   ATP [cytosol] + H2O [cytosol] + L-Histidine [periplasm] → ADP [cytosol] + H+ [cytosol] + L-Histidine [cytosol] + Phosphate [cytosol]
   Genes: (WP_023006022.1 and WP_089678298.1) or (WP_089677235.1 and WP_089677236.1 and WP_089677237.1 and WP_089677338.1)

76. L-homoserineserine efflux via proton symport
   L-Homoserine [cytosol] + H+ [periplasm] → H+ [cytosol] + L-Homoserine [periplasm]
   Genes: WP_089676190.1 or WP_089676306.1

77. Hypoxanthine transport in via proton symport (periplasm)
   H+ [periplasm] + Hypoxanthine [periplasm] → H+ [cytosol] + Hypoxanthine [cytosol]
   Genes: WP_089677378.1

78. L-isoleucine transport via ABC system (periplasm)
   ATP [cytosol] + H2O [cytosol] + L-Isoleucine [periplasm] → ADP [cytosol] + H+ [cytosol] + L-Isoleucine [cytosol] + Phosphate [cytosol]
   Genes: WP_089677235.1 and WP_089677236.1 and WP_089677237.1 and WP_089677338.1

79. Indole transport via proton symport, irreversible (periplasm)
   H+ [cytosol] + Indole [cytosol] → H+ [periplasm] + Indole [periplasm]
   Genes: WP_089676823.1 or (WP_089676823.1 and WP_089676825.1) or (WP_089676821.1 and WP_089676823.1 and WP_089676825.1)

80. Na+/myo-inositol symporter (periplasm)
   Myo-Inositol [periplasm] + Sodium [periplasm] → Myo-Inositol [cytosol] + Sodium [cytosol]
   Genes: WP_089676397.1

81. KDO(2)-lipid IV A transport via ABC system (periplasm)
   ATP [cytosol] + H2O [cytosol] + KDO(2)-lipid IV(A) [cytosol] → ADP [cytosol] + H+ [cytosol] + Phosphate [cytosol] + KDO(2)-lipid IV(A) [periplasm]
   Genes: WP_089677832.1

82. L-alanyl-L-glutamate transport in via proton symport (periplasm)
   L-alanine-L-glutamate [periplasm] + H+ [periplasm] → L-alanine-L-glutamate [cytosol] + H+ [cytosol]

83. Lactose transport via proton aniport (periplasm)
   Lactose [cytosol] + H+ [periplasm] → H+ [cytosol] + Lactose [periplasm]
   Genes: WP_089678974.1

84. L-leucine transport via ABC system (periplasm)
   ATP [cytosol] + H2O [cytosol] + L-Leucine [periplasm] → ADP [cytosol] + H+ [cytosol] + L-Leucine [cytosol] + Phosphate [cytosol]
   Genes: WP_089677235.1 and WP_089677236.1 and WP_089677237.1 and WP_089677338.1

85. L-lactate reversible transport via proton symport (periplasm)
   H+ [periplasm] + L-Lactate [periplasm] ⇌ H+ [cytosol] + L-Lactate [cytosol]

86. D-Malate transport via proton symport (2 H) (periplasm)
   2 H+ [periplasm] + D-Malate [periplasm] → 2 H+ [cytosol] + D-Malate [cytosol]

87. Melibiose transport in via antiport (periplasm)
   Melibiose [cytosol] + H+ [periplasm] → H+ [cytosol] + Melibiose [periplasm]
   Genes: WP_089678974.1

88. Methanol reversible transport via diffusion (periplasm)
   Methanol [periplasm] ⇌ Methanol [cytosol]
   Genes: none (spontaneous)

89. L-methionine transport via ABC system (periplasm)
   ATP [cytosol] + H2O [cytosol] + L-Methionine [periplasm] → ADP [cytosol] + H+ [cytosol] + L-Methionine [cytosol] + Phosphate [cytosol]
   Genes: (WP_089680495.1 and WP_089680496.1) or (WP_089680493.1 and WP_089680495.1 and WP_089680496.1) or (WP_089677235.1 and WP_089677236.1 and WP_089677237.1 and WP_089677338.1)

90. Nicotinic acid uptake (periplasm)
   Nicotinate [periplasm] → Nicotinate [cytosol]

91. NMN transport via NMN glycohydrolase (periplasm), EC 3.2.2.14
   H2O [cytosol] + NMN [periplasm] → H+ [cytosol] + Nicotinamide [cytosol] + Alpha-D-Ribose 5-phosphate [cytosol]

92. Nitrate transport in via proton symport (periplasm)
   H+ [periplasm] + Nitrate [periplasm] → H+ [cytosol] + Nitrate [cytosol]
   Genes: WP_089677226.1

93. Oxaloacetate transport via proton symport 2 H  periplasm
   2 H+ [periplasm] + Oxaloacetate [periplasm] → 2 H+ [cytosol] + Oxaloacetate [cytosol]
   Genes: WP_089676306.1

94. Ornithine transport via ABC system (periplasm), EC 3.6.3.21
   ATP [cytosol] + H2O [cytosol] + Ornithine [periplasm] → ADP [cytosol] + H+ [cytosol] + Ornithine [cytosol] + Phosphate [cytosol]
   Genes: WP_023005062.1 and WP_089676275.1 and WP_089676276.1 and WP_089676860.1

95. Oxalate:Formate antiporter (periplasm)
   Formate [cytosol] + Oxalate [periplasm] ⇌ Oxalate [cytosol] + Formate [periplasm]

96. Phosphatidate transport via ABC system (n-C12:0, periplasm)
   ATP [cytosol] + H2O [cytosol] + 1,2-didodecanoyl-sn-glycerol 3-phosphate [cytosol] → ADP [cytosol] + H+ [cytosol] + Phosphate [cytosol] + 1,2-didodecanoyl-sn-glycerol 3-phosphate [periplasm]
   Genes: WP_089677832.1

97. Phosphatidate transport via ABC system (n-C14:0, periplasm)
   ATP [cytosol] + H2O [cytosol] + 1,2-ditetradecanoyl-sn-glycerol 3-phosphate [cytosol] → ADP [cytosol] + H+ [cytosol] + Phosphate [cytosol] + 1,2-ditetradecanoyl-sn-glycerol 3-phosphate [periplasm]
   Genes: WP_089677832.1

98. Phosphatidate transport via ABC system (n-C14:1, periplasm)
   ATP [cytosol] + H2O [cytosol] + 1,2-ditetradec-7-enoyl-sn-glycerol 3-phosphate [cytosol] → ADP [cytosol] + H+ [cytosol] + Phosphate [cytosol] + 1,2-ditetradec-7-enoyl-sn-glycerol 3-phosphate [periplasm]
   Genes: WP_089677832.1

99. Phosphatidate transport via ABC system (n-C16:0, periplasm)
   ATP [cytosol] + H2O [cytosol] + 1,2-dihexadecanoyl-sn-glycerol 3-phosphate [cytosol] → ADP [cytosol] + H+ [cytosol] + Phosphate [cytosol] + 1,2-dihexadecanoyl-sn-glycerol 3-phosphate [periplasm]
   Genes: WP_089677832.1

100. Phosphatidate transport via ABC system (n-C16:1, periplasm)
   ATP [cytosol] + H2O [cytosol] + 1,2-dihexadec-9-enoyl-sn-glycerol 3-phosphate [cytosol] → ADP [cytosol] + H+ [cytosol] + Phosphate [cytosol] + 1,2-dihexadec-9-enoyl-sn-glycerol 3-phosphate [periplasm]
   Genes: WP_089677832.1

101. Phosphatidate transport via ABC system (n-C18:0, periplasm)
   ATP [cytosol] + H2O [cytosol] + 1,2-dioctadecanoyl-sn-glycerol 3-phosphate [cytosol] → ADP [cytosol] + H+ [cytosol] + Phosphate [cytosol] + 1,2-dioctadecanoyl-sn-glycerol 3-phosphate [periplasm]
   Genes: WP_089677832.1

102. Phosphatidate transport via ABC system (n-C18:1, periplasm)
   ATP [cytosol] + H2O [cytosol] + 1,2-dioctadec-11-enoyl-sn-glycerol 3-phosphate [cytosol] → ADP [cytosol] + H+ [cytosol] + Phosphate [cytosol] + 1,2-dioctadec-11-enoyl-sn-glycerol 3-phosphate [periplasm]
   Genes: WP_089677832.1

103. Phenylacetic acid transport via sodium symport MSF
   Sodium [periplasm] + Phenylacetic acid [periplasm] ⇌ Sodium [cytosol] + Phenylacetic acid [cytosol]

104. Phosphatidylethanolamine transport via ABC system (n-C12:0, periplasm)
   ATP [cytosol] + H2O [cytosol] + Phosphatidylethanolamine (didodecanoyl, n-C12:0) [cytosol] → ADP [cytosol] + H+ [cytosol] + Phosphate [cytosol] + Phosphatidylethanolamine (didodecanoyl, n-C12:0) [periplasm]
   Genes: WP_089677832.1 or WP_089680597.1

105. Phosphatidylethanolamine transport via ABC system (n-C14:0, periplasm)
   ATP [cytosol] + H2O [cytosol] + Phosphatidylethanolamine (ditetradecanoyl, n-C14:0) [cytosol] → ADP [cytosol] + H+ [cytosol] + Phosphate [cytosol] + Phosphatidylethanolamine (ditetradecanoyl, n-C14:0) [periplasm]
   Genes: WP_089677832.1

106. Phosphatidylethanolamine transport via ABC system (n-C14:1, periplasm)
   ATP [cytosol] + H2O [cytosol] + Phosphatidylethanolamine (ditetradec-7-enoyl, n-C14:1) [cytosol] → ADP [cytosol] + H+ [cytosol] + Phosphate [cytosol] + Phosphatidylethanolamine (ditetradec-7-enoyl, n-C14:1) [periplasm]
   Genes: WP_089677832.1

107. Phosphatidylethanolamine transport via ABC system (n-C16:0, periplasm)
   ATP [cytosol] + H2O [cytosol] + Phosphatidylethanolamine (dihexadecanoyl, n-C16:0) [cytosol] → ADP [cytosol] + H+ [cytosol] + Phosphate [cytosol] + Phosphatidylethanolamine (dihexadecanoyl, n-C16:0) [periplasm]
   Genes: WP_089677832.1 or WP_089680597.1

108. Phosphatidylethanolamine transport via ABC system (n-C16:1, periplasm)
   ATP [cytosol] + H2O [cytosol] + Phosphatidylethanolamine (dihexadec-9enoyl, n-C16:1) [cytosol] → ADP [cytosol] + H+ [cytosol] + Phosphate [cytosol] + Phosphatidylethanolamine (dihexadec-9enoyl, n-C16:1) [periplasm]
   Genes: WP_089677832.1 or WP_089680597.1

109. Phosphatidylethanolamine transport via ABC system (n-C18:0, periplasm)
   ATP [cytosol] + H2O [cytosol] + Phosphatidylethanolamine (dioctadecanoyl, n-C18:0) [cytosol] → ADP [cytosol] + H+ [cytosol] + Phosphate [cytosol] + Phosphatidylethanolamine (dioctadecanoyl, n-C18:0) [periplasm]
   Genes: WP_089677832.1 or WP_089680597.1

110. Phosphatidylethanolamine transport via ABC system (n-C18:1, periplasm)
   ATP [cytosol] + H2O [cytosol] + Phosphatidylethanolamine (dioctadec-11-enoyl, n-C18:1) [cytosol] → ADP [cytosol] + H+ [cytosol] + Phosphate [cytosol] + Phosphatidylethanolamine (dioctadec-11-enoyl, n-C18:1) [periplasm]
   Genes: WP_089677832.1 or WP_089680597.1

111. Phosphatidylglycerol transport via ABC system (n-C12:0, periplasm)
   ATP [cytosol] + H2O [cytosol] + Phosphatidylglycerol (didodecanoyl, n-C12:0) [cytosol] → ADP [cytosol] + H+ [cytosol] + Phosphate [cytosol] + Phosphatidylglycerol (didodecanoyl, n-C12:0) [periplasm]
   Genes: WP_089677832.1

112. Phosphatidylglycerol transport via ABC system (n-C14:0, periplasm)
   ATP [cytosol] + H2O [cytosol] + Phosphatidylglycerol (ditetradecanoyl, n-C14:0) [cytosol] → ADP [cytosol] + H+ [cytosol] + Phosphate [cytosol] + Phosphatidylglycerol (ditetradecanoyl, n-C14:0) [periplasm]
   Genes: WP_089677832.1

113. Phosphatidylglycerol transport via ABC system (n-C14:1, periplasm)
   ATP [cytosol] + H2O [cytosol] + Phosphatidylglycerol (ditetradec-7-enoyl, n-C14:1) [cytosol] → ADP [cytosol] + H+ [cytosol] + Phosphate [cytosol] + Phosphatidylglycerol (ditetradec-7-enoyl, n-C14:1) [periplasm]
   Genes: WP_089677832.1

114. Phosphatidylglycerol transport via ABC system (n-C16:0, periplasm)
   ATP [cytosol] + H2O [cytosol] + Phosphatidylglycerol (dihexadecanoyl, n-C16:0) [cytosol] → ADP [cytosol] + H+ [cytosol] + Phosphate [cytosol] + Phosphatidylglycerol (dihexadecanoyl, n-C16:0) [periplasm]
   Genes: WP_089677832.1

115. Phosphatidylglycerol transport via ABC system (n-C16:1, periplasm)
   ATP [cytosol] + H2O [cytosol] + Phosphatidylglycerol (dihexadec-9-enoyl, n-C16:1) [cytosol] → ADP [cytosol] + H+ [cytosol] + Phosphate [cytosol] + Phosphatidylglycerol (dihexadec-9-enoyl, n-C16:1) [periplasm]
   Genes: WP_089677832.1

116. Phosphatidylglycerol transport via ABC system (n-C18:0, periplasm)
   ATP [cytosol] + H2O [cytosol] + Phosphatidylglycerol (dioctadecanoyl, n-C18:0) [cytosol] → ADP [cytosol] + H+ [cytosol] + Phosphate [cytosol] + Phosphatidylglycerol (dioctadecanoyl, n-C18:0) [periplasm]
   Genes: WP_089677832.1

117. Phosphatidylglycerol transport via ABC system (n-C18:1, periplasm)
   ATP [cytosol] + H2O [cytosol] + Phosphatidylglycerol (dioctadec-11-enoyl, n-C18:1) [cytosol] → ADP [cytosol] + H+ [cytosol] + Phosphate [cytosol] + Phosphatidylglycerol (dioctadec-11-enoyl, n-C18:1) [periplasm]
   Genes: WP_089677832.1

118. Phosphatidylglycerophosphate transport via ABC system (n-C12:0, periplasm)
   ATP [cytosol] + H2O [cytosol] + Phosphatidylglycerophosphate (didodecanoyl, n-C12:0) [cytosol] → ADP [cytosol] + H+ [cytosol] + Phosphate [cytosol] + Phosphatidylglycerophosphate (didodecanoyl, n-C12:0) [periplasm]
   Genes: WP_089677832.1 or WP_089680597.1

119. Phosphatidylglycerophosphate transport via ABC system (n-C14:0, periplasm)
   ATP [cytosol] + H2O [cytosol] + Phosphatidylglycerophosphate (ditetradecanoyl, n-C14:0) [cytosol] → ADP [cytosol] + H+ [cytosol] + Phosphate [cytosol] + Phosphatidylglycerophosphate (ditetradecanoyl, n-C14:0) [periplasm]
   Genes: WP_089677832.1

120. Phosphatidylglycerophosphate transport via ABC system (n-C14:1, periplasm)
   ATP [cytosol] + H2O [cytosol] + Phosphatidylglycerophosphate (ditetradec-7-enoyl, n-C14:1) [cytosol] → ADP [cytosol] + H+ [cytosol] + Phosphate [cytosol] + Phosphatidylglycerophosphate (ditetradec-7-enoyl, n-C14:1) [periplasm]
   Genes: WP_089677832.1

121. Phosphatidylglycerophosphate transport via ABC system (n-C16:0, periplasm)
   ATP [cytosol] + H2O [cytosol] + Phosphatidylglycerophosphate (dihexadecanoyl, n-C16:0) [cytosol] → ADP [cytosol] + H+ [cytosol] + Phosphate [cytosol] + Phosphatidylglycerophosphate (dihexadecanoyl, n-C16:0) [periplasm]
   Genes: WP_089677832.1 or WP_089680597.1

122. Phosphatidylglycerophosphate transport via ABC system (n-C16:1, periplasm)
   ATP [cytosol] + H2O [cytosol] + Phosphatidylglycerophosphate (dihexadec-9-enoyl, n-C16:1) [cytosol] → ADP [cytosol] + H+ [cytosol] + Phosphate [cytosol] + Phosphatidylglycerophosphate (dihexadec-9-enoyl, n-C16:1) [periplasm]
   Genes: WP_089677832.1 or WP_089680597.1

123. Phosphatidylglycerophosphate transport via ABC system (n-C18:0, periplasm)
   ATP [cytosol] + H2O [cytosol] + Phosphatidylglycerophosphate (dioctadecanoyl, n-C18:0) [cytosol] → ADP [cytosol] + H+ [cytosol] + Phosphate [cytosol] + Phosphatidylglycerophosphate (dioctadecanoyl, n-C18:0) [periplasm]
   Genes: WP_089677832.1 or WP_089680597.1

124. Phosphatidylglycerophosphate transport via ABC system (n-C18:1, periplasm)
   ATP [cytosol] + H2O [cytosol] + Phosphatidylglycerophosphate (dioctadec-11-enoyl, n-C18:1) [cytosol] → ADP [cytosol] + H+ [cytosol] + Phosphate [cytosol] + Phosphatidylglycerophosphate (dioctadec-11-enoyl, n-C18:1) [periplasm]
   Genes: WP_089677832.1 or WP_089680597.1

125. Phosphate transport in via three Na+ symporter (periplasm)
   3 Sodium [periplasm] + Phosphate [periplasm] → 3 Sodium [cytosol] + Phosphate [cytosol]
   Genes: WP_089679377.1

126. Pantothenate sodium symporter (periplasm)
   Sodium [periplasm] + (R)-Pantothenate [periplasm] → Sodium [cytosol] + (R)-Pantothenate [cytosol]
   Genes: WP_089676245.1

127. H+/Propionate symporter (periplasm)
   H+ [periplasm] + Propionate (n-C3:0) [periplasm] → H+ [cytosol] + Propionate (n-C3:0) [cytosol]
   Genes: WP_089677670.1

128. Na+/Propionate symporter (periplasm)
   Sodium [periplasm] + Propionate (n-C3:0) [periplasm] → Sodium [cytosol] + Propionate (n-C3:0) [cytosol]
   Genes: WP_089677670.1

129. L-proline transport via ABC system (periplasm)
   ATP [cytosol] + H2O [cytosol] + L-Proline [periplasm] → ADP [cytosol] + H+ [cytosol] + Phosphate [cytosol] + L-Proline [cytosol]
   Genes: (WP_089681055.1 and WP_089681056.1 and WP_089681059.1) or (WP_089681055.1 and WP_089681059.1 and WP_089681061.1) or (WP_089677235.1 and WP_089677236.1 and WP_089677237.1 and WP_089677338.1)

130. L-Prolinylglycine (Pro-Gly) transport via ABC system (periplasm)
   ATP [cytosol] + H2O [cytosol] + L-Prolinylglycine [periplasm] → ADP [cytosol] + H+ [cytosol] + Phosphate [cytosol] + L-Prolinylglycine [cytosol]
   Genes: WP_089677509.1 and WP_089677510.1 and WP_089677511.1 and WP_089680211.1 and WP_089680213.1

131. Putrescine transport via ABC system (periplasm), EC 3.6.3.31
   ATP [cytosol] + H2O [cytosol] + Putrescine [periplasm] → ADP [cytosol] + H+ [cytosol] + Phosphate [cytosol] + Putrescine [cytosol]
   Genes: (WP_023005881.1 and WP_023005882.1 and WP_089679822.1 and WP_089679934.1) or (WP_023005881.1 and WP_089677891.1 and WP_089679586.1 and WP_089679932.1) or (WP_023005881.1 and WP_089679822.1 and WP_089679932.1 and WP_089679934.1) or (WP_089676689.1 and WP_089676690.1 and WP_089676692.1 and WP_089676896.1)

132. Pyridoxamine import
   Pyridoxamine [periplasm] → Pyridoxamine [cytosol]

133. Pyridoxine import
   Pyridoxine [periplasm] → Pyridoxine [cytosol]

134. Pyruvate transport via sodium symport
   Sodium [periplasm] + Pyruvate [periplasm] → Sodium [cytosol] + Pyruvate [cytosol]
   Genes: WP_089677670.1

135. Salmochelin S4 transport via ABC system periplasm
   ATP [cytosol] + H2O [cytosol] + Salmochelin-S4 [cytosol] → ADP [cytosol] + H+ [cytosol] + Phosphate [cytosol] + Salmochelin-S4 [periplasm]
   Genes: WP_089677832.1

136. Salmochelin SX facilitated transport periplasm
   Salmochelin-SX [periplasm] ⇌ Salmochelin-SX [cytosol]

137. L-serine via sodium symport (periplasm)
   Sodium [periplasm] + L-Serine [periplasm] → Sodium [cytosol] + L-Serine [cytosol]
   Genes: WP_089677862.1

138. Taurine transport via ABC system (periplasm), EC 3.6.3.36
   ATP [cytosol] + H2O [cytosol] + Taurine [periplasm] → ADP [cytosol] + H+ [cytosol] + Phosphate [cytosol] + Taurine [cytosol]

139. Thiamine transport via ABC system (periplasm)
   ATP [cytosol] + H2O [cytosol] + Thiamin [periplasm] → ADP [cytosol] + H+ [cytosol] + Phosphate [cytosol] + Thiamin [cytosol]
   Genes: WP_089676570.1 and WP_089676572.1 and WP_089676893.1

140. Trehalose transport via PEP:Pyr PTS (periplasm), EC 2.7.1.69
   Phosphoenolpyruvate [cytosol] + Trehalose [periplasm] → Pyruvate [cytosol] + Alpha,alpha'-Trehalose 6-phosphate [cytosol]

141. UHBZ1t LPAREN pp RPAREN
   H+ [periplasm] + 4-Hydroxybenzoate [periplasm] ⇌ 4-Hydroxybenzoate [cytosol] + H+ [cytosol]
   Genes: WP_089679908.1

142. L-valine transport via ABC system (periplasm)
   ATP [cytosol] + H2O [cytosol] + L-Valine [periplasm] → ADP [cytosol] + H+ [cytosol] + Phosphate [cytosol] + L-Valine [cytosol]
   Genes: WP_089677235.1 and WP_089677236.1 and WP_089677237.1 and WP_089677338.1

143. Vanillinproton symport transport
   H+ [periplasm] + Vanillin [periplasm] ⇌ H+ [cytosol] + Vanillin [cytosol]

144. L-arginine transport via ABC system (periplasm), EC 3.6.3.21
   ATP [cytosol] + H2O [cytosol] + L-Arginine [periplasm] → ADP [cytosol] + L-Arginine [cytosol] + H+ [cytosol] + Phosphate [cytosol]
   Genes: (WP_023006022.1 and WP_089678298.1) or (WP_023005062.1 and WP_089676275.1 and WP_089676276.1 and WP_089676860.1) or (WP_089677235.1 and WP_089677236.1 and WP_089677237.1 and WP_089677338.1)

145. L-arginine transport out via proton antiport (cytoplasm to periplasm)
   L-Arginine [cytosol] + H+ [periplasm] → H+ [cytosol] + L-Arginine [periplasm]
   Genes: WP_089680699.1

146. Arsenate reversible transport via symport (periplasm)
   H+ [periplasm] + Arsenate [periplasm] ⇌ Arsenate [cytosol] + H+ [cytosol]

147. Arsenate transporter via sodium antiport (periplasm)
   Arsenate [cytosol] + Sodium [periplasm] → Sodium [cytosol] + Arsenate [periplasm]
   Genes: WP_089678458.1

148. L-cysteine export via ABC system (cytoplasm to periplasm), EC 3.6.3.21
   ATP [cytosol] + L-Cysteine [cytosol] + H2O [cytosol] → ADP [cytosol] + H+ [cytosol] + Phosphate [cytosol] + L-Cysteine [periplasm]
   Genes: (WP_089677374.1 and WP_089677375.1) or (WP_089677374.1 and WP_089681130.1)

149. L-cysteine uptake via ABC system (periplasm), EC 3.6.3.21
   ATP [cytosol] + H2O [cytosol] + L-Cysteine [periplasm] → ADP [cytosol] + L-Cysteine [cytosol] + H+ [cytosol] + Phosphate [cytosol]
   Genes: WP_089677595.1 and WP_089677596.1 and WP_089677597.1

150. L-cysteine export via facilitated transport
   L-Cysteine [cytosol] → L-Cysteine [periplasm]
   Genes: WP_089677810.1 or WP_089680205.1

151. L-lysine transport via ABC system (periplasm), EC 3.6.3.21
   ATP [cytosol] + H2O [cytosol] + L-Lysine [periplasm] → ADP [cytosol] + H+ [cytosol] + L-Lysine [cytosol] + Phosphate [cytosol]
   Genes: (WP_023006022.1 and WP_089678298.1) or (WP_023005062.1 and WP_089676275.1 and WP_089676276.1 and WP_089676860.1)

152. L-lysine transport out via proton antiport (cytoplasm to periplasm)
   L-Lysine [cytosol] + H+ [periplasm] → H+ [cytosol] + L-Lysine [periplasm]
   Genes: WP_089678141.1 or WP_089680699.1

153. Spermidine transport via ABC system (periplasm), EC 3.6.3.31
   ATP [cytosol] + H2O [cytosol] + Spermidine [periplasm] → ADP [cytosol] + H+ [cytosol] + Phosphate [cytosol] + Spermidine [cytosol]
   Genes: (WP_023005881.1 and WP_023005882.1 and WP_089679822.1 and WP_089679934.1) or (WP_023005881.1 and WP_089679822.1 and WP_089679932.1 and WP_089679934.1) or (WP_089676689.1 and WP_089676690.1 and WP_089676692.1 and WP_089676896.1)

154. Spermidine transport out via proton antiport (periplasm)
   Spermidine [cytosol] + H+ [periplasm] → H+ [cytosol] + Spermidine [periplasm]
   Genes: WP_023004424.1 or (WP_023004424.1 and WP_089677585.1)

155. L-threonine efflux transport via proton antiport (periplasm)
   L-Threonine [cytosol] + H+ [periplasm] → H+ [cytosol] + L-Threonine [periplasm]
   Genes: WP_089676306.1

156. L-threonine  via sodium symport (periplasm)
   Sodium [periplasm] + L-Threonine [periplasm] → Sodium [cytosol] + L-Threonine [cytosol]
   Genes: WP_089677862.1